One subsystem of AGORA2 Mobiluncus curtisii subsp holmesii ATCC 35242, a genome-scale metabolic model of Mobiluncus curtisii subsp holmesii ATCC 35242, version 2.01: 52 reactions and 28 genes.
Reactions are grouped by the subsystem they have in other AGORA2 strains.

1. R07384
   CMP + 2 H+ + Plasmenylethanolamine <-> 1-Alkenyl-2-acylglycerol + CDP-ethanolamine(1-)  (cytoplasm)
   Genes: HMPREF0576_RS03755 or WP_004010736.1

2. CDP-glycerol polyglycerophosphate glycerophosphotransferase
   N-Acetyl-beta-D-mannosaminyl-1,4-N-acetyl-D- glucosaminyldiphosphoundecaprenol + 45 CDPglycerol <-> 45 CMP + 45 H+ + Prenol-45n teichoic acid  (cytoplasm)

3. D-alanine-polyphosphoribitol ligase
   45 D-alanine + 45 ATP + Prenol-45n teichoic acid -> 45 AMP + 45 H2O + 45 Diphosphate + Prenol-45n teichoic acid-alanine substituted  (cytoplasm)

4. Teichoic acid D-alanine substituted export
   Peptidoglycan polymer (n-1 subunits) + Prenol-45n teichoic acid-alanine substituted <-> glycerol teichoic acid (n=45), linked, D-ala substituted + Undecaprenyl phosphate  (cytoplasm)
   Genes: unknown gene and HMPREF0576_RS06035

5. UDP-N-acetylglucosamine:undecaprenylphosphate N-acetylglucosamine -1-phosphate transferase, EC 2.7.8.33
   UDP-N-acetyl-alpha-D-glucosamine(2-) + Undecaprenyl phosphate -> UMP + Undecaprenyl diphospho N-acetyl-glucosamine  (cytoplasm)
   Genes: HMPREF0576_RS05870

6. Minor teichoic acid synthesis (n=30)
   H2O + 30 UDP-N-acetyl-D-galactosamine(2-) + 30 UDPglucose <-> minor teichoic acid (acetylgalactosamine glucose phosphate, n=30) + 30 UDP + 30 UMP  (cytoplasm)

7. phospho-N-acetylmuramoyl-pentapeptide-transferase (gamma-glutamate), EC 2.7.8.13
   UDP-N-acetylmuramoyl-L-alanyl-gamma-D-glutamyl-L-lysyl-D-alanyl-D-alanine + Undecaprenyl phosphate -> Undecaprenyl-diphospho-N-acetylmuramoyl-L-alanyl-gamma-D-glutamyl-L-lysyl-D-alanyl-D-alanine + UMP  (cytoplasm)
   Genes: WP_004010736.1 or HMPREF0576_RS03755

8. UDP-N-acetylglucosamine-N-acetylmuramyl-(pentapeptide)pyrophosphoryl-undecaprenol N-acetylglucosamine transferase, EC 2.4.1.227
   Undecaprenyl-diphospho-N-acetylmuramoyl-L-alanyl-gamma-D-glutamyl-L-lysyl-D-alanyl-D-alanine + UDP-N-acetyl-alpha-D-glucosamine(2-) -> H+ + Undecaprenyl-diphospho-N-acetylmuramoyl-(N-acetylglucosamine)-L-alanyl-gamma-D-glutamyl-L-lysyl-D-alanyl-D-alanine + UDP  (cytoplasm)
   Genes: HMPREF0576_RS03740 or WP_004010733.1

9. glutamine synthetase (uaaGgla), EC 6.3.1.2
   ATP + Ammonium + Undecaprenyl-diphospho-N-acetylmuramoyl-(N-acetylglucosamine)-L-alanyl-gamma-D-glutamyl-L-lysyl-D-alanyl-D-alanine -> ADP + H+ + phosphate + Undecaprenyl-diphospho-N-acetylmuramoyl-(N-acetylglucosamine)-L-alanyl-D-isoglutaminyl-L-lysyl-D-alanyl-D-alanine  (cytoplasm)
   Genes: HMPREF0576_RS03705 or HMPREF0576_RS03510

10. phospho-N-acetylmuramoyl-pentapeptide-transferase (meso-2,6-diaminopimelate), EC 2.7.8.13
   Undecaprenyl phosphate + UDP-N-acetylmuramoyl-L-alanyl-D-glutamyl-meso-2,6-diaminopimeloyl-D-alanyl-D-alanine -> Undecaprenyl-diphospho-N-acetylmuramoyl-L-alanyl-D-glutamyl-meso-2,6-diaminopimeloyl-D-alanyl-D-alanine + UMP  (cytoplasm)
   Genes: WP_004010736.1 or HMPREF0576_RS03755

11. UDP-N-acetylglucosamine-N-acetylmuramyl-(pentapeptide)pyrophosphoryl-undecaprenol N-acetylglucosamine transferase, EC 2.4.1.227
   UDP-N-acetyl-alpha-D-glucosamine(2-) + Undecaprenyl-diphospho-N-acetylmuramoyl-L-alanyl-D-glutamyl-meso-2,6-diaminopimeloyl-D-alanyl-D-alanine -> H+ + Undecaprenyl-diphospho-N-acetylmuramoyl-(N-acetylglucosamine)-L-ala-D-glu-meso-2,6-diaminopimeloyl-D-ala-D-ala + UDP  (cytoplasm)
   Genes: WP_004010733.1 or HMPREF0576_RS03740

12. glutamine synthetase (uaagmda), EC 6.3.1.2
   ATP + Ammonium + Undecaprenyl-diphospho-N-acetylmuramoyl-(N-acetylglucosamine)-L-ala-D-glu-meso-2,6-diaminopimeloyl-D-ala-D-ala -> ADP + H+ + phosphate + Undecaprenyl-diphospho-N-acetylmuramoyl-(N-acetylglucosamine)-L-alanyl-D-glutaminyl-meso-2,6-diaminopimeloyl-D-alanyl-D-alanine  (cytoplasm)
   Genes: HMPREF0576_RS03510 or HMPREF0576_RS03705

13. Peptidoglycan subunit synthesis
   Peptidoglycan polymer (n-1 subunits) + H+ + Undecaprenyl-diphospho-N-acetylmuramoyl-(N-acetylglucosamine)-L-ala-D-glu-meso-2,6-diaminopimeloyl-D-ala-D-ala -> Peptidoglycan polymer (n subunits) + CO2 + Undecaprenyl diphosphate  (cytoplasm)
   Genes: HMPREF0576_RS07750 or HMPREF0576_RS07530

14. undecaprenyl-diphosphatase, EC 3.6.1.27
   H2O + Undecaprenyl diphosphate -> H+ + phosphate + Undecaprenyl phosphate  (cytoplasm)
   Genes: HMPREF0576_RS08905

15. Teichoic acid glucose substituted export
   Peptidoglycan polymer (n-1 subunits) + Prenol-45n teichoic acid-glucose substituted <-> glycerol teichoic acid (n=45), linked, glucose substituted + Undecaprenyl phosphate  (cytoplasm)
   Genes: unknown gene and HMPREF0576_RS06035

16. Teichoic acid unsubstituted export
   Peptidoglycan polymer (n-1 subunits) + Prenol-45n teichoic acid <-> glycerol teichoic acid (n=45), linked, unsubstituted + Undecaprenyl phosphate  (cytoplasm)
   Genes: unknown gene and HMPREF0576_RS06035

17. Polyglycerol-phosphate alpha-glucosyltransferase
   Prenol-45n teichoic acid + 45 UDPglucose <-> 45 H+ + Prenol-45n teichoic acid-glucose substituted + 45 UDP  (cytoplasm)

18. Ethanolamine ammonia-lyase, EC 4.3.1.7
   Ethanolamine -> Acetaldehyde + Ammonium  (cytoplasm)
   Genes: HMPREF0576_RS07600 or WP_004011373.1

19. glucosamine-1-phosphate N-acetyltransferase, EC 2.3.1.157
   Acetyl-CoA + D-Glucosamine 1-phosphate -> N-Acetyl-D-glucosamine 1-phosphate + CoA + H+  (cytoplasm)
   Genes: 887899.3.13_5_4.peg

20. glutamine synthetase (uaaAgld), EC 6.3.1.2
   ATP + Ammonium + Undecaprenyl-diphospho-N-acetylmuramoyl-(N-acetylglucosamine)-L-alanyl-D-glutamyl-L-lysyl-D-alanyl-D-alanine -> ADP + H+ + phosphate + Undecaprenyl-diphospho-N-acetylmuramoyl-(N-acetylglucosamine)-L-alanyl-D-glutaminyl-L-lysyl-D-alanyl-D-alanine  (cytoplasm)
   Genes: HMPREF0576_RS03510 or HMPREF0576_RS03705

21. isoheptadecanoyl-UDP-glucosyltransferase (monoglucosyl)
   1,2-Diisoheptadecanoyl-sn-glycerol + UDPglucose <-> H+ + Monoglucosyl-1,2 diisoheptadecanoylglycerol + UDP  (cytoplasm)

22. isoheptadecanoyl-UDP-glucosyltransferase (diglucosyl)
   Monoglucosyl-1,2 diisoheptadecanoylglycerol + UDPglucose <-> Diglucosyl-1,2 diisoheptadecanoylglycerol + H+ + UDP  (cytoplasm)

23. isoheptadecanoyl-lipoteichoic acid synthesis (n=24), linked, unsubstituted, EC 2.7.8.12
   24 CDPglycerol + Diglucosyl-1,2 diisoheptadecanoylglycerol <-> 24 CMP + 24 H+ + Isoheptadecanoyllipoteichoic acid (n=24), linked, unsubstituted  (cytoplasm)

24. Isoheptadecanoyl-lipoteichoic acid synthesis n=24 linked glucose substituted
   Isoheptadecanoyllipoteichoic acid (n=24), linked, unsubstituted + 24 UDPglucose <-> 24 H+ + Isoheptadecanoyllipoteichoic acid (n=24), linked, glucose substituted + 24 UDP  (cytoplasm)

25. Isoheptadecanoyl-lipoteichoic acid synthesis n=24 unlinked D-alanine substituted
   24 D-alanine + 24 ATP + Isoheptadecanoyllipoteichoic acid (n=24), linked, unsubstituted -> 24 AMP + 24 H2O + Isoheptadecanoyllipoteichoic acid (n=24), linked, D-alanine substituted + 24 Diphosphate  (cytoplasm)

26. isoheptadecanoyl-lipoteichoic acid synthesis (n=24), linked, N-acetylglucosamine substituted, EC 2.7.8.-
   Isoheptadecanoyllipoteichoic acid (n=24), linked, unsubstituted + 24 UDP-N-acetyl-alpha-D-glucosamine(2-) <-> 24 H+ + Isoheptadecanoyllipoteichoic acid (n=24), linked, N-acetyl-D-glucosamine + 24 UDP  (cytoplasm)
   Genes: HMPREF0576_RS05870

27. phosphoglucosamine mutase, EC 5.4.2.10
   D-Glucosamine 1-phosphate <-> D-Glucosamine 6-phosphate  (cytoplasm)
   Genes: 887899.3.180_3.peg

28. Stearoyl-UDP-glucosyltransferase monoglucosyl
   1,2-Diacyl-sn-glycerol (dioctadecanoyl, n-C18:0) + UDPglucose -> H+ + Monoglucosyl-1,2 distearoylglycerol + UDP  (cytoplasm)

29. Stearoyl-UDP-glucosyltransferase diglucosyl
   Monoglucosyl-1,2 distearoylglycerol + UDPglucose -> Diglucosyl-1,2 distearoylglycerol + H+ + UDP  (cytoplasm)

30. stearoyl-lipoteichoic acid synthesis (n=24), linked, unsubstituted, EC 2.7.8.12
   24 CDPglycerol + Diglucosyl-1,2 distearoylglycerol <-> 24 CMP + 24 H+ + Stearoyllipoteichoic acid (n=24), linked, unsubstituted  (cytoplasm)

31. Stearoyl-lipoteichoic acsd synthesis n=24 linked glucose substituted
   Stearoyllipoteichoic acid (n=24), linked, unsubstituted + 24 UDPglucose <-> 24 H+ + Stearoyllipoteichoic acid (n=24), linked, glucose substituted + 24 UDP  (cytoplasm)

32. Stearoyl-lipoteichoic acid synthesis n=24 unlinked D-alanine substituted
   24 D-alanine + 24 ATP + Stearoyllipoteichoic acid (n=24), linked, unsubstituted -> 24 AMP + 24 H2O + 24 Diphosphate + Stearoyllipoteichoic acid (n=24), linked, D-alanine substituted  (cytoplasm)

33. stearoyl-lipoteichoic acid synthesis (n=24), linked, N-acetylglucosamine substituted, EC 2.7.8.-
   Stearoyllipoteichoic acid (n=24), linked, unsubstituted + 24 UDP-N-acetyl-alpha-D-glucosamine(2-) <-> 24 H+ + Stearoyllipoteichoic acid (n=24), linked, N-acetyl-D-glucosamine + 24 UDP  (cytoplasm)
   Genes: HMPREF0576_RS05870

34. DTDP-4-Dehydrorhamnose 3, 5-Epimerase, EC 5.1.3.13
   dTDP-4-dehydro-6-deoxy-alpha-D-glucose(2-) -> dTDP-4-dehydro-6-deoxy-L-mannose(2-)  (cytoplasm)
   Genes: WP_004011140.1 or HMPREF0576_RS06050

35. anteisoheptadecanoyl-lipoteichoic acid synthesis (n=24), linked, unsubstituted, EC 2.7.8.12
   24 CDPglycerol + Diglucosyl-1,2 dianteisoheptadecanoylglycerol <-> Anteisoheptadecanoyllipoteichoic acid (n=24), linked, unsubstituted + 24 CMP + 24 H+  (cytoplasm)

36. Anteisoheptadecanoyl-lipoteichoic acid synthesis n=24 linked glucose substituted
   Anteisoheptadecanoyllipoteichoic acid (n=24), linked, unsubstituted + 24 UDPglucose <-> Anteisoheptadecanoyllipoteichoic acid (n=24), linked, glucose substituted + 24 H+ + 24 UDP  (cytoplasm)

37. Anteisoheptadecanoyl-lipoteichoic acid synthesis n=24 unlinked D-alanine substituted
   Anteisoheptadecanoyllipoteichoic acid (n=24), linked, unsubstituted + 24 D-alanine + 24 ATP -> Anteisoheptadecanoyllipoteichoic acid (n=24), linked, D-alanine substituted + 24 AMP + 24 H2O + 24 Diphosphate  (cytoplasm)

38. anteisoheptadecanoyl-lipoteichoic acid synthesis (n=24), linked, N-acetylglucosamine substituted, EC 2.7.8.-
   Anteisoheptadecanoyllipoteichoic acid (n=24), linked, unsubstituted + 24 UDP-N-acetyl-alpha-D-glucosamine(2-) <-> Anteisoheptadecanoyllipoteichoic acid (n=24), linked, N-acetyl-D-glucosamine + 24 H+ + 24 UDP  (cytoplasm)
   Genes: HMPREF0576_RS05870

39. myristoyl-lipoteichoic acid synthesis (n=24), linked, N-acetylglucosamine substituted, EC 2.7.8.-
   Myristoyllipoteichoic acid (n=24), linked, unsubstituted + 24 UDP-N-acetyl-alpha-D-glucosamine(2-) <-> 24 H+ + Myristoyllipoteichoic acid (n=24), linked, N-acetyl-D-glucosamine + 24 UDP  (cytoplasm)
   Genes: HMPREF0576_RS05870

40. palmitoyl-lipoteichoic acid synthesis (n=24), linked, N-acetylglucosamine substituted, EC 2.7.8.-
   Palmitoyllipoteichoic acid (n=24), linked, unsubstituted + 24 UDP-N-acetyl-alpha-D-glucosamine(2-) <-> 24 H+ + Palmitoyllipoteichoic acid (n=24), linked, N-acetyl-D-glucosamine + 24 UDP  (cytoplasm)
   Genes: HMPREF0576_RS05870

41. anteisopentadecanoyl-lipoteichoic acid synthesis (n=24), linked, N-acetylglucosamine substituted, EC 2.7.8.-
   Anteisopentadecanoyllipoteichoic acid (n=24), linked, unsubstituted + 24 UDP-N-acetyl-alpha-D-glucosamine(2-) <-> Anteisopentadecanoyllipoteichoic acid (n=24), linked, N-acetyl-D-glucosamine + 24 H+ + 24 UDP  (cytoplasm)
   Genes: HMPREF0576_RS05870

42. isotetradecanoyl-lipoteichoic acid synthesis (n=24), linked, N-acetylglucosamine substituted, EC 2.7.8.-
   Isotetradecanoyllipoteichoic acid (n=24), linked, unsubstituted + 24 UDP-N-acetyl-alpha-D-glucosamine(2-) <-> 24 H+ + Isotetradecanoyllipoteichoic acid (n=24), linked, N-acetyl-D-glucosamine + 24 UDP  (cytoplasm)
   Genes: HMPREF0576_RS05870

43. isopentadecanoyl-lipoteichoic acid synthesis (n=24), linked, N-acetylglucosamine substituted, EC 2.7.8.-
   Isopentadecanoyllipoteichoic acid (n=24), linked, unsubstituted + 24 UDP-N-acetyl-alpha-D-glucosamine(2-) <-> 24 H+ + Isopentadecanoyllipoteichoic acid (n=24), linked, N-acetyl-D-glucosamine + 24 UDP  (cytoplasm)
   Genes: HMPREF0576_RS05870

44. isohexadecanoyl-lipoteichoic acid synthesis (n=24), linked, N-acetylglucosamine substituted, EC 2.7.8.-
   Isohexadecanoyllipoteichoic acid (n=24), linked, unsubstituted + 24 UDP-N-acetyl-alpha-D-glucosamine(2-) <-> 24 H+ + Isohexadecanoyllipoteichoic acid (n=24), linked, N-acetyl-D-glucosamine + 24 UDP  (cytoplasm)
   Genes: HMPREF0576_RS05870

45. UDP-N-acetylenolpyruvoylglucosamine reductase, EC 1.1.1.158
   H+ + NADPH + UDP-N-acetyl-3-O-(1-carboxyvinyl)-D-glucosamine -> NADP+ + UDP-N-acetylmuramate  (cytoplasm)
   Genes: HMPREF0576_RS06290 or WP_004011182.1

46. UDP-N-acetylmuramoyl-L-alanine synthetase, EC 6.3.2.8
   L-alanine + ATP + UDP-N-acetylmuramate -> ADP + H+ + phosphate + UDP-N-acetylmuramoyl-L-alanine  (cytoplasm)
   Genes: HMPREF0576_RS03735

47. UDP-N-acetylmuramoyl-L-alanyl-D-glutamate synthetase, EC 6.3.2.9
   ATP + D-Glutamate + UDP-N-acetylmuramoyl-L-alanine -> ADP + H+ + phosphate + UDP-N-acetylmuramoyl-L-alanyl-D-glutamate  (cytoplasm)
   Genes: WP_004011526.1 or WP_004010735.1 or HMPREF0576_RS03750

48. UDP-N-acetylmuramoyl-L-alanyl-D-glutamate:L-lysine ligase
   ATP + L-lysine + UDP-N-acetylmuramoyl-L-alanyl-D-glutamate <-> ADP + H+ + phosphate + UDP-N-acetylmuramoyl-L-alanyl-alpha-D-glutamyl-L-lysine  (cytoplasm)
   Genes: HMPREF0576_RS08860 or WP_004008025.1

49. UDP-N-acetylmuramoyl-L-alanyl-D-glutamyl-meso-2,6-diaminopimelate synthetase, EC 6.3.2.13
   meso-2,6-Diaminoheptanedioate + ATP + UDP-N-acetylmuramoyl-L-alanyl-D-glutamate -> ADP + H+ + phosphate + UDP-N-acetylmuramoyl-L-alanyl-D-gamma-glutamyl-meso-2,6-diaminopimelate  (cytoplasm)
   Genes: HMPREF0576_RS03765 or WP_004010413.1

50. UDP-N-acetylmuramoyl-L-alanyl-D-glutamyl-meso-2,6-diaminopimeloyl-D-alanyl-D-alanine synthetase, EC 6.3.2.15
   D-Alanyl-D-alanine + ATP + UDP-N-acetylmuramoyl-L-alanyl-D-gamma-glutamyl-meso-2,6-diaminopimelate -> ADP + H+ + phosphate + UDP-N-acetylmuramoyl-L-alanyl-D-glutamyl-meso-2,6-diaminopimeloyl-D-alanyl-D-alanine  (cytoplasm)

51. Undecaprenyl diphosphate synthase, EC 2.5.1.31
   Farnesyl diphosphate + 8 Isopentenyl diphosphate -> 8 Diphosphate + Undecaprenyl diphosphate  (cytoplasm)

52. URFGTT, EC 2.1.1.-
   2-Octaprenyl-6-methoxy-1,4-benzoquinone + S-Adenosyl-L-methionine -> 2-Octaprenyl-3-methyl-6-methoxy-1,4-benzoquinone + S-Adenosyl-L-homocysteine + H+  (cytoplasm)
   Genes: 887899.3.1499_13.peg

Genes: HMPREF0576_RS05870, HMPREF0576_RS08860, WP_004008025.1, HMPREF0576_RS03755, WP_004010736.1, HMPREF0576_RS07600, WP_004011373.1, 887899.3.13_5_4.peg, HMPREF0576_RS03510, HMPREF0576_RS03705, HMPREF0576_RS07750, HMPREF0576_RS07530, 887899.3.180_3.peg, WP_004011140.1, HMPREF0576_RS06050, HMPREF0576_RS06035, HMPREF0576_RS03765, WP_004010413.1, HMPREF0576_RS03740, WP_004010733.1, WP_004011526.1, WP_004010735.1, HMPREF0576_RS03750, HMPREF0576_RS03735, HMPREF0576_RS06290, WP_004011182.1, HMPREF0576_RS08905, 887899.3.1499_13.peg

Subsystem: Cell wall biosynthesis